Dimethylallyl diphosphate biosynthesis in Alcanivorax hongdengensis A-11-3

Class: Isoprenoid biosynthesis. Proteins placed by automatic annotation (unreviewed entries).

Sub-pathway: dimethylallyl diphosphate from (2E)-4-hydroxy-3-methylbutenyl diphosphate
Step 1 of 1: 4-hydroxy-3-methylbut-2-enyl diphosphate reductase (EC 1.17.7.4). Genes: ispH (A11A3_08705, L0WCM4)
  dimethylallyl diphosphate + 2 oxidized [2Fe-2S]-[ferredoxin] + H2O = (2E)-4-hydroxy-3-methylbut-2-enyl diphosphate + 2 reduced [2Fe-2S]-[ferredoxin] + 2 H(+) [RHEA:24825]
  isopentenyl diphosphate + 2 oxidized [2Fe-2S]-[ferredoxin] + H2O = (2E)-4-hydroxy-3-methylbut-2-enyl diphosphate + 2 reduced [2Fe-2S]-[ferredoxin] + 2 H(+) [RHEA:24488]
